Cyanoamino acid metabolism - Streptomyces calvus
KEGG pathway sast00460
Organism: Streptomyces calvus (Prokaryotes > Bacteria > Actinomycetota > Streptomyces)
Projected from a reference pathway through KEGG orthologs, so not all of it need apply to this organism.
Class: Metabolism > Metabolism of other amino acids

Reactions
* 3-Cyano-L-alanine => gamma-Glutamyl-beta-cyanoalanine. 3-Cyano-L-alanine + L-Glutamate <=> gamma-Glutamyl-beta-cyanoalanine + H2O (R03970, EC 2.3.2.2). Catalysed by gamma-glutamyltranspeptidase / glutathione hydrolase: CD934_04705, ggt (CD934_04890).
* 3-Aminopropiononitrile => gamma-Glutamyl-beta-aminopropiononitrile. 3-Aminopropiononitrile + L-Glutamate <=> gamma-Glutamyl-beta-aminopropiononitrile + H2O (R03971, EC 2.3.2.2). Catalysed by gamma-glutamyltranspeptidase / glutathione hydrolase: CD934_04705, ggt.
* Dhurrin => (S)-4-Hydroxymandelonitrile. Dhurrin + H2O <=> (S)-4-Hydroxymandelonitrile + beta-D-Glucose (R10035, EC 3.2.1.21). Catalysed by beta-glucosidase: CD934_04060, CD934_08660; beta-glucosidase: CD934_00890, CD934_04020, CD934_21255, CD934_22655, CD934_32750.
* Glycine <=> L-Serine. 5,10-Methylenetetrahydrofolate + Glycine + H2O <=> Tetrahydrofolate + L-Serine (R00945, EC 2.1.2.1). Catalysed by glycine hydroxymethyltransferase: CD934_09725, CD934_10280, CD934_12530.
* Prunasin => Mandelonitrile. Prunasin + H2O <=> Mandelonitrile + D-Glucose (R02558, EC 3.2.1.21). Catalysed by beta-glucosidase: CD934_04060, CD934_08660; beta-glucosidase: CD934_00890, CD934_04020, CD934_21255, CD934_22655, CD934_32750.
* Amygdalin => Prunasin. Prunasin + D-Glucose <=> Amygdalin + H2O (R02985, EC 3.2.1.21). Catalysed by beta-glucosidase: CD934_04060, CD934_08660; beta-glucosidase: CD934_00890, CD934_04020, CD934_21255, CD934_22655, CD934_32750.
* Lotaustralin => (2R)-2-Hydroxy-2-methylbutanenitrile. Lotaustralin + H2O <=> (2R)-2-Hydroxy-2-methylbutanenitrile + beta-D-Glucose (R10039, EC 3.2.1.21). Catalysed by beta-glucosidase: CD934_04060, CD934_08660; beta-glucosidase: CD934_00890, CD934_04020, CD934_21255, CD934_22655, CD934_32750.
* Linamarin => Acetone cyanohydrin. Linamarin + H2O <=> Acetone cyanohydrin + beta-D-Glucose (R10040, EC 3.2.1.21). Catalysed by beta-glucosidase: CD934_04060, CD934_08660; beta-glucosidase: CD934_00890, CD934_04020, CD934_21255, CD934_22655, CD934_32750.
